A KEGG organism pathway
Organism: Neoasaia chiangmaiensis (Prokaryotes > Bacteria > Alphaproteobacteria > Neoasaia)
Genes are placed on KEGG's reference pathway by orthology. The organism may not use every step.

[Reaction sequence 1]
1. 5-Phospho-alpha-D-ribose 1-diphosphate + L-Glutamine => 5-Phosphoribosylamine. 5-Phosphoribosylamine + Diphosphate + L-Glutamate <=> L-Glutamine + 5-Phospho-alpha-D-ribose 1-diphosphate + H2O (R01072, EC 2.4.2.14). Catalysed by amidophosphoribosyltransferase: A0U93_14480.
2. 5-Phosphoribosylamine => 5'-Phosphoribosylglycinamide. ATP + 5-Phosphoribosylamine + Glycine <=> ADP + Orthophosphate + 5'-Phosphoribosylglycinamide (R04144, EC 6.3.4.13). Catalysed by phosphoribosylamine---glycine ligase: A0U93_13640.
3. 5'-Phosphoribosylglycinamide => 5'-Phosphoribosyl-N-formylglycinamide. 10-Formyltetrahydrofolate + 5'-Phosphoribosylglycinamide <=> Tetrahydrofolate + 5'-Phosphoribosyl-N-formylglycinamide (R04325, EC 2.1.2.2). Catalysed by phosphoribosylglycinamide formyltransferase 1: A0U93_03250.
4. 5'-Phosphoribosyl-N-formylglycinamide => 2-(Formamido)-N1-(5'-phosphoribosyl)acetamidine. ATP + 5'-Phosphoribosyl-N-formylglycinamide + L-Glutamine + H2O <=> ADP + Orthophosphate + 2-(Formamido)-N1-(5'-phosphoribosyl)acetamidine + L-Glutamate (R04463, EC 6.3.5.3). Catalysed by phosphoribosylformylglycinamidine synthase subunit PurS: A0U93_04585; phosphoribosylformylglycinamidine synthase subunit PurQ / glutaminase: A0U93_04575; phosphoribosylformylglycinamidine synthase subunit PurL: A0U93_04570.
5. 2-(Formamido)-N1-(5'-phosphoribosyl)acetamidine => Aminoimidazole ribotide. ATP + 2-(Formamido)-N1-(5'-phosphoribosyl)acetamidine <=> ADP + Orthophosphate + Aminoimidazole ribotide (R04208, EC 6.3.3.1). Catalysed by phosphoribosylformylglycinamidine cyclo-ligase: A0U93_03245.
6. Aminoimidazole ribotide => 5-Carboxyamino-1-(5-phospho-D-ribosyl)imidazole. ATP + Aminoimidazole ribotide + HCO3- <=> ADP + Orthophosphate + 5-Carboxyamino-1-(5-phospho-D-ribosyl)imidazole (R07404, EC 6.3.4.18). Catalysed by 5-(carboxyamino)imidazole ribonucleotide synthase: A0U93_02120.
7. 5-Carboxyamino-1-(5-phospho-D-ribosyl)imidazole <=> 1-(5-Phospho-D-ribosyl)-5-amino-4-imidazolecarboxylate (R07405, EC 5.4.99.18). Catalysed by 5-(carboxyamino)imidazole ribonucleotide mutase: purE (A0U93_02125).
8. 1-(5-Phospho-D-ribosyl)-5-amino-4-imidazolecarboxylate <=> 1-(5'-Phosphoribosyl)-5-amino-4-(N-succinocarboxamide)-imidazole. ATP + 1-(5-Phospho-D-ribosyl)-5-amino-4-imidazolecarboxylate + L-Aspartate <=> ADP + Orthophosphate + 1-(5'-Phosphoribosyl)-5-amino-4-(N-succinocarboxamide)-imidazole (R04591, EC 6.3.2.6). Catalysed by phosphoribosylaminoimidazole-succinocarboxamide synthase: A0U93_04590.
9. 1-(5'-Phosphoribosyl)-5-amino-4-(N-succinocarboxamide)-imidazole <=> 1-(5'-Phosphoribosyl)-5-amino-4-imidazolecarboxamide. 1-(5'-Phosphoribosyl)-5-amino-4-(N-succinocarboxamide)-imidazole <=> Fumarate + 1-(5'-Phosphoribosyl)-5-amino-4-imidazolecarboxamide (R04559, EC 4.3.2.2). Catalysed by adenylosuccinate lyase: A0U93_04600.
10. 1-(5'-Phosphoribosyl)-5-amino-4-imidazolecarboxamide => 1-(5'-Phosphoribosyl)-5-formamido-4-imidazolecarboxamide. 10-Formyltetrahydrofolate + 1-(5'-Phosphoribosyl)-5-amino-4-imidazolecarboxamide <=> Tetrahydrofolate + 1-(5'-Phosphoribosyl)-5-formamido-4-imidazolecarboxamide (R04560, EC 2.1.2.3). Catalysed by phosphoribosylaminoimidazolecarboxamide formyltransferase / IMP cyclohydrolase: purH (A0U93_13145).
11. 1-(5'-Phosphoribosyl)-5-formamido-4-imidazolecarboxamide <=> IMP. IMP + H2O <=> 1-(5'-Phosphoribosyl)-5-formamido-4-imidazolecarboxamide (R01127, EC 3.5.4.10). Catalysed by phosphoribosylaminoimidazolecarboxamide formyltransferase / IMP cyclohydrolase: purH.

[Reaction sequence 2]
1. IMP => Xanthosine 5'-phosphate. IMP + NAD+ + H2O <=> Xanthosine 5'-phosphate + NADH + H+ (R01130, EC 1.1.1.205). Catalysed by IMP dehydrogenase: A0U93_04785.
2. Xanthosine 5'-phosphate => GMP. ATP + Xanthosine 5'-phosphate + Ammonia <=> AMP + Diphosphate + GMP (R01230, EC 6.3.5.2). Catalysed by GMP synthase (glutamine-hydrolysing): guaA (A0U93_02410). Alternatively: ATP + Xanthosine 5'-phosphate + L-Glutamine + H2O <=> AMP + Diphosphate + GMP + L-Glutamate (R01231, EC 6.3.5.2). Catalysed by GMP synthase (glutamine-hydrolysing): guaA.
3. GMP <=> GDP. ATP + GMP <=> ADP + GDP (R00332, EC 2.7.4.8). Catalysed by guanylate kinase: A0U93_10465.
4. GDP <=> GTP. ATP + GDP <=> ADP + GTP (R00330, EC 2.7.4.6). Catalysed by nucleoside-diphosphate kinase: ndk (A0U93_03265).

[Reaction sequence 3]
1. IMP => N6-(1,2-Dicarboxyethyl)-AMP. GTP + IMP + L-Aspartate <=> GDP + Orthophosphate + N6-(1,2-Dicarboxyethyl)-AMP (R01135, EC 6.3.4.4). Catalysed by adenylosuccinate synthase: A0U93_05640.
2. N6-(1,2-Dicarboxyethyl)-AMP => AMP. N6-(1,2-Dicarboxyethyl)-AMP <=> Fumarate + AMP (R01083, EC 4.3.2.2). Catalysed by adenylosuccinate lyase: A0U93_04600.
3. AMP <=> ADP. ATP + AMP <=> 2 ADP (R00127, EC 2.7.4.3). Catalysed by adenylate kinase: A0U93_06185.
4. ADP <=> ATP. ATP + NDP <=> ADP + Nucleoside triphosphate (R00331, EC 2.7.4.6). Catalysed by nucleoside-diphosphate kinase: ndk.

[Reaction sequence 4]
1. ADP => dADP. dADP + Thioredoxin disulfide + H2O <=> Thioredoxin + ADP (R02017, EC 1.17.4.1). Catalysed by ribonucleoside-diphosphate reductase alpha chain: A0U93_04115, A0U93_10625; ribonucleoside-diphosphate reductase beta chain: A0U93_04110.
2. dADP <=> dATP. ATP + dADP <=> ADP + dATP (R01137, EC 2.7.4.6). Catalysed by nucleoside-diphosphate kinase: ndk.
3. New starting compound: GDP => dGDP. dGDP + Thioredoxin disulfide + H2O <=> GDP + Thioredoxin (R02019, EC 1.17.4.1). Catalysed by ribonucleoside-diphosphate reductase alpha chain: A0U93_04115, A0U93_10625; ribonucleoside-diphosphate reductase beta chain: A0U93_04110.
4. dGDP <=> dGTP. ATP + dGDP <=> ADP + dGTP (R01857, EC 2.7.4.6). Catalysed by nucleoside-diphosphate kinase: ndk.
5. New starting compound: CDP => dCDP. dCDP + Thioredoxin disulfide + H2O <=> Thioredoxin + CDP (R02024, EC 1.17.4.1). Catalysed by ribonucleoside-diphosphate reductase alpha chain: A0U93_04115, A0U93_10625; ribonucleoside-diphosphate reductase beta chain: A0U93_04110.
6. dCDP => dCTP. ATP + dCDP <=> ADP + dCTP (R02326, EC 2.7.4.6). Catalysed by nucleoside-diphosphate kinase: ndk.
7. New starting compound: UDP => dUDP. dUDP + Thioredoxin disulfide + H2O <=> Thioredoxin + UDP (R02018, EC 1.17.4.1). Catalysed by ribonucleoside-diphosphate reductase alpha chain: A0U93_04115, A0U93_10625; ribonucleoside-diphosphate reductase beta chain: A0U93_04110.
8. dUDP => dUTP. ATP + dUDP <=> ADP + dUTP (R02331, EC 2.7.4.6). Catalysed by nucleoside-diphosphate kinase: ndk.

[Reaction sequence 5 (genes listed for only part of it)]
1. Xanthine => Urate. Xanthine + NAD+ + H2O <=> Urate + NADH + H+ (R02103, EC 1.17.1.4). Catalysed by xanthine dehydrogenase YagR molybdenum-binding subunit: A0U93_12830; xanthine dehydrogenase YagS FAD-binding subunit: A0U93_12825; xanthine dehydrogenase small subunit: A0U93_12445; xanthine dehydrogenase large subunit: A0U93_12450; xanthine dehydrogenase YagT iron-sulfur-binding subunit: A0U93_12820.
2. Urate => 5-Hydroxyisourate. Urate + NADH + H+ + Oxygen <=> 5-Hydroxyisourate + NAD+ + H2O (R09514, EC 1.14.13.113). Catalysed by FAD-dependent urate hydroxylase: A0U93_02325.
3. 5-Hydroxyisourate => 5-Hydroxy-2-oxo-4-ureido-2,5-dihydro-1H-imidazole-5-carboxylate. 5-Hydroxyisourate + H2O <=> 5-Hydroxy-2-oxo-4-ureido-2,5-dihydro-1H-imidazole-5-carboxylate (R06601, EC 3.5.2.17). Catalysed by 5-hydroxyisourate hydrolase: A0U93_02355.
4. 5-Hydroxy-2-oxo-4-ureido-2,5-dihydro-1H-imidazole-5-carboxylate => (S)-Allantoin. 5-Hydroxy-2-oxo-4-ureido-2,5-dihydro-1H-imidazole-5-carboxylate <=> (S)-Allantoin + CO2 (R06604, EC 4.1.1.97). Catalysed by 2-oxo-4-hydroxy-4-carboxy-5-ureidoimidazoline decarboxylase: A0U93_02350.
5. (S)-Allantoin <=> Allantoate. (S)-Allantoin + H2O <=> Allantoate (R02425, EC 3.5.2.5). Catalysed by allantoinase: A0U93_02345.
6. Allantoate <=> Urea. Reaction R02422. No gene is listed for this step.

[Reaction sequence 6 (genes listed for only part of it)]
1. AMP => IMP. Reaction R00181. No gene is listed for this step.
2. IMP => Inosine. Reaction R01126. No gene is listed for this step.
3. From the substrate of step 1: AMP => Adenosine. Reaction R00183. No gene is listed for this step.
4. Adenosine => Inosine. Adenosine + H2O <=> Inosine + Ammonia (R01560, EC 3.5.4.4). Catalysed by adenosine deaminase: A0U93_12395; purine-nucleoside/S-methyl-5'-thioadenosine phosphorylase / adenosine deaminase: A0U93_09230.
5. Inosine <=> Hypoxanthine. Inosine + Orthophosphate <=> Hypoxanthine + alpha-D-Ribose 1-phosphate (R01863, EC 2.4.2.1). Catalysed by purine-nucleoside/S-methyl-5'-thioadenosine phosphorylase / adenosine deaminase: A0U93_09230.
6. Hypoxanthine => Xanthine. Hypoxanthine + NAD+ + H2O <=> Xanthine + NADH + H+ (R01768, EC 1.17.1.4). Catalysed by xanthine dehydrogenase YagR molybdenum-binding subunit: A0U93_12830; xanthine dehydrogenase YagS FAD-binding subunit: A0U93_12825; xanthine dehydrogenase small subunit: A0U93_12445; xanthine dehydrogenase large subunit: A0U93_12450; xanthine dehydrogenase YagT iron-sulfur-binding subunit: A0U93_12820.
7. Xanthine => Urate. Reaction R02103 (A0U93_12830, A0U93_12825, A0U93_12445, A0U93_12450, A0U93_12820), as in step 1 of reaction sequence 5.

[Reaction sequence 7 (genes listed for only part of it)]
1. GMP => Guanosine. Reaction R01227. No gene is listed for this step.
2. Guanosine <=> Guanine. Guanosine + Orthophosphate <=> Guanine + alpha-D-Ribose 1-phosphate (R02147, EC 2.4.2.1). Catalysed by purine-nucleoside/S-methyl-5'-thioadenosine phosphorylase / adenosine deaminase: A0U93_09230.
3. Guanine => Xanthine. Guanine + H2O <=> Xanthine + Ammonia (R01676, EC 3.5.4.3). Catalysed by guanine deaminase: A0U93_04390.
4. Xanthine => Urate. Reaction R02103 (A0U93_12830, A0U93_12825, A0U93_12445, A0U93_12450, A0U93_12820), as in step 1 of reaction sequence 5.

[Further reactions]
  D-Ribose 5-phosphate => 5-Phospho-alpha-D-ribose 1-diphosphate. ATP + D-Ribose 5-phosphate <=> AMP + 5-Phospho-alpha-D-ribose 1-diphosphate (R01049, EC 2.7.6.1). Catalysed by ribose-phosphate pyrophosphokinase: A0U93_09245.
  1-(5'-Phosphoribosyl)-5-amino-4-imidazolecarboxamide <=> 5-Amino-4-imidazolecarboxyamide. 1-(5'-Phosphoribosyl)-5-amino-4-imidazolecarboxamide + Diphosphate <=> 5-Amino-4-imidazolecarboxyamide + 5-Phospho-alpha-D-ribose 1-diphosphate (R04378, EC 2.4.2.7). Catalysed by adenine phosphoribosyltransferase: A0U93_12250.
  AMP => Adenine. AMP + H2O <=> Adenine + D-Ribose 5-phosphate (R00182, EC 3.2.2.4). Catalysed by AMP nucleosidase: A0U93_11050.
  Adenine => Hypoxanthine. Adenine + H2O <=> Hypoxanthine + Ammonia (R01244, EC 3.5.4.2). Catalysed by adenine deaminase: A0U93_09035.
  dAMP <=> dADP. ATP + dAMP <=> ADP + dADP (R01547, EC 2.7.4.3). Catalysed by adenylate kinase: A0U93_06185.
  Deoxyadenosine => Deoxyinosine. Deoxyadenosine + H2O <=> Deoxyinosine + Ammonia (R02556, EC 3.5.4.4). Catalysed by adenosine deaminase: A0U93_12395.
  AMP <=> Adenine. AMP + Diphosphate <=> Adenine + 5-Phospho-alpha-D-ribose 1-diphosphate (R00190, EC 2.4.2.7). Catalysed by adenine phosphoribosyltransferase: A0U93_12250.
  Adenosine <=> Adenine. Adenosine + Orthophosphate <=> Adenine + alpha-D-Ribose 1-phosphate (R01561, EC 2.4.2.1). Catalysed by purine-nucleoside/S-methyl-5'-thioadenosine phosphorylase / adenosine deaminase: A0U93_09230.
  Xanthine => Xanthosine 5'-phosphate. Xanthosine 5'-phosphate + Diphosphate <=> Xanthine + 5-Phospho-alpha-D-ribose 1-diphosphate (R02142, EC 2.4.2.22). Catalysed by xanthine phosphoribosyltransferase: A0U93_10110.
  Allantoate => (S)-Ureidoglycine. Allantoate + H2O <=> (S)-Ureidoglycine + Ammonia + CO2 (R02423, EC 3.5.3.9). Catalysed by allantoate deiminase: A0U93_01140.
  Oxamate => Oxalate + Ammonia. Oxamate + H2O <=> Oxalate + Ammonia (R11617, EC 3.5.1.126). Catalysed by oxamate amidohydrolase: A0U93_02340.
  (S)-Ureidoglycine => Glycine + Oxalureate. (S)-Ureidoglycine + Glyoxylate <=> Glycine + Oxalureate (R10908, EC 2.6.1.112). Catalysed by (S)-ureidoglycine---glyoxylate transaminase: A0U93_01145.
  ATP => AMP. ATP + H2O <=> AMP + Diphosphate (R00087, EC 3.6.1.9). Catalysed by nucleoside triphosphate diphosphatase: A0U93_12560.
  ATP => 3',5'-Cyclic AMP. ATP <=> 3',5'-Cyclic AMP + Diphosphate (R00089, EC 4.6.1.1). Catalysed by adenylate cyclase: A0U93_03620.
  Guanine => GMP. GMP + Diphosphate <=> Guanine + 5-Phospho-alpha-D-ribose 1-diphosphate (R01229, EC 2.4.2.22). Catalysed by xanthine phosphoribosyltransferase: A0U93_10110.
  dGTP => dGMP. dGTP + H2O <=> dGMP + Diphosphate (R01855, EC 3.6.1.-). Catalysed by XTP/dITP diphosphohydrolase: A0U93_07865.
  dGMP <=> dGDP. ATP + dGMP <=> ADP + dGDP (R02090, EC 2.7.4.8). Catalysed by guanylate kinase: A0U93_10465.
  N6-Succino-2-amino-2'-deoxyadenylate => dZMP. N6-Succino-2-amino-2'-deoxyadenylate <=> dZMP + Fumarate (R12851, EC 4.3.2.2). Catalysed by adenylosuccinate lyase: A0U93_04600.
  dZMP => dZDP. dZMP + ATP <=> dZDP + ADP (R12852, EC 2.7.4.8). Catalysed by guanylate kinase: A0U93_10465.
  dZDP => dZTP. dZDP + ATP <=> dZTP + ADP (R12853, EC 2.7.4.6). Catalysed by nucleoside-diphosphate kinase: ndk.
  dGTP => Deoxyguanosine. dGTP + H2O <=> Deoxyguanosine + Triphosphate (R01856, EC 3.1.5.1). Catalysed by dGTPase: A0U93_01630.
  GTP => GMP. GTP + H2O <=> GMP + Diphosphate (R00426, EC 3.6.1.9). Catalysed by nucleoside triphosphate diphosphatase: A0U93_12560.
  GTP => Guanosine 3'-diphosphate 5'-triphosphate. ATP + GTP <=> AMP + Guanosine 3'-diphosphate 5'-triphosphate (R00429, EC 2.7.6.5). Catalysed by GTP diphosphokinase / guanosine-3',5'-bis(diphosphate) 3'-diphosphatase: A0U93_10785.
  Guanosine 3'-diphosphate 5'-triphosphate <=> Guanosine 3',5'-bis(diphosphate). Guanosine 3'-diphosphate 5'-triphosphate + H2O <=> Guanosine 3',5'-bis(diphosphate) + Orthophosphate (R03409, EC 3.6.1.11, 3.6.1.40). Catalysed by exopolyphosphatase / guanosine-5'-triphosphate,3'-diphosphate pyrophosphatase: A0U93_03230, A0U93_05990.
  Guanosine 3',5'-bis(diphosphate) <=> GDP. Guanosine 3',5'-bis(diphosphate) + H2O <=> GDP + Diphosphate (R00336, EC 3.1.7.2). Catalysed by GTP diphosphokinase / guanosine-3',5'-bis(diphosphate) 3'-diphosphatase: A0U93_10785.
  GTP => 3',5'-Cyclic GMP. GTP <=> 3',5'-Cyclic GMP + Diphosphate (R00434, EC 4.6.1.1). Catalysed by adenylate cyclase: A0U93_03620.
  IDP <=> ITP. ATP + IDP <=> ADP + ITP (R00722, EC 2.7.4.6). Catalysed by nucleoside-diphosphate kinase: ndk.
  ITP => IMP. ITP + H2O <=> IMP + Diphosphate (R00720, EC 3.6.1.66). Catalysed by XTP/dITP diphosphohydrolase: A0U93_07865; nucleoside triphosphate diphosphatase: A0U93_12560.
  ADP-ribose => alpha-D-Ribose 1-phosphate. ADP-ribose + H2O <=> alpha-D-Ribose 1-phosphate + AMP (R01885, EC 3.6.1.21). Catalysed by ADP-sugar diphosphatase: A0U93_14060.
  alpha-D-Ribose 1-phosphate <=> D-Ribose 5-phosphate (R01057, EC 5.4.2.2). Catalysed by phosphoglucomutase: A0U93_07835.
  XTP => Xanthosine 5'-phosphate. XTP + H2O <=> Xanthosine 5'-phosphate + Diphosphate (R02720, EC 3.6.1.66). Catalysed by XTP/dITP diphosphohydrolase: A0U93_07865.
  dIDP <=> dITP. ATP + dIDP <=> ADP + dITP (R03530, EC 2.7.4.6). Catalysed by nucleoside-diphosphate kinase: ndk.
  dITP => 2'-Deoxyinosine 5'-phosphate. dITP + H2O <=> 2'-Deoxyinosine 5'-phosphate + Diphosphate (R03531, EC 3.6.1.66). Catalysed by XTP/dITP diphosphohydrolase: A0U93_07865.
  2',3'-Cyclic AMP => 3'-AMP. 2',3'-Cyclic AMP + H2O <=> 3'-AMP (R03537, EC 3.1.4.16). Catalysed by 2',3'-cyclic-nucleotide 2'-phosphodiesterase: A0U93_12655.
  2',3'-Cyclic GMP => Guanosine 3'-phosphate. 2',3'-Cyclic GMP + H2O <=> Guanosine 3'-phosphate (R05135, EC 3.1.4.16). Catalysed by 2',3'-cyclic-nucleotide 2'-phosphodiesterase: A0U93_12655.
  Sulfate => Adenylyl sulfate. ATP + Sulfate <=> Diphosphate + Adenylyl sulfate (R00529, EC 2.7.7.4). Catalysed by bifunctional enzyme CysN/CysC: A0U93_07010; sulfate adenylyltransferase subunit 2: A0U93_07005.
  Adenylyl sulfate => 3'-Phosphoadenylyl sulfate. ATP + Adenylyl sulfate <=> ADP + 3'-Phosphoadenylyl sulfate (R00509, EC 2.7.1.25). Catalysed by bifunctional enzyme CysN/CysC: A0U93_07010.

This pathway is Purine metabolism - Neoasaia chiangmaiensis.
KEGG pathway nch00230
Class: Metabolism > Nucleotide metabolism

[Modules complete in this genome]
  De novo purine biosynthesis, PRPP + glutamine => IMP (M00048)
  Adenine ribonucleotide biosynthesis, IMP => ADP,ATP (M00049)
  Guanine ribonucleotide biosynthesis, IMP => GDP,GTP (M00050)
  Deoxyribonucleotide biosynthesis, ADP/GDP/CDP/UDP => dATP/dGTP/dCTP/dUTP (M00053)
  PRPP biosynthesis, ribose-5P => PRPP (M00005)
